One subsystem of EMBL GEMs Chelatococcus sambhunathii DSM 18167, a genome-scale metabolic model of Chelatococcus sambhunathii DSM 18167: 124 reactions and 17 genes.
The model file names no subsystems; reactions are grouped by the subsystem or pathway that their identifiers have in BiGG, VMH, KEGG or MetaCyc, so a group may be only a fragment of its pathway.

- Dodecanoyl-ACP (n-C12:0ACP) + H+ + Phosphate → Acyl carrier protein + Dodecanoly-phosphate (n-C12:0) in the cytosol. Acyl-(acyl carrier protein):phosphate acyltransferase (C12:0), encoded by WP_055460594.1 or (WP_019401507.1 and WP_055460594.1).
- Dodecanoly-phosphate (n-C12:0) + Glycerol 3-phosphate → 1-dodecanoyl-sn-glycerol 3-phosphate + H+ + Phosphate in the cytosol. Acyl-phosphate:glycerol-3-phosphate acyltransferase (C12:0), encoded by WP_055458090.1.
- 1-dodecanoyl-sn-glycerol 3-phosphate + Dodecanoyl-ACP (n-C12:0ACP) → Acyl carrier protein + 1,2-didodecanoyl-sn-glycerol 3-phosphate in the cytosol. 1-tetradecanoyl-sn-glycerol 3-phosphate O-acyltransferase (n-C12:0) (EC 2.3.1.51), encoded by WP_055459705.1.
- CTP + H+ + 1,2-didodecanoyl-sn-glycerol 3-phosphate → CDP-1,2-didodecanoylglycerol + Diphosphate in the cytosol. CDP-diacylglycerol synthetase (n-C12:0) (EC 2.7.7.41), encoded by WP_055458322.1.
- CDP-1,2-didodecanoylglycerol + Glycerol 3-phosphate → CMP + H+ + Phosphatidylglycerophosphate (didodecanoyl, n-C12:0) in the cytosol. Phosphatidylglycerol synthase (n-C12:0) (EC 2.7.8.5), encoded by WP_055457641.1 or WP_055458110.1.
- H2O + Phosphatidylglycerophosphate (didodecanoyl, n-C12:0) → Phosphatidylglycerol (didodecanoyl, n-C12:0) + Phosphate in the cytosol. Phosphatidylglycerol phosphate phosphatase (n-C14:0) (EC 3.1.3.27), no gene assigned.
- CDP-1,2-didodecanoylglycerol + L-Serine → CMP + H+ + Phosphatidylserine (didodecanoyl, n-C12:0) in the cytosol. Phosphatidylserine syntase (n-C12:0) (EC 2.7.8.8), no gene assigned.
- H+ + Phosphatidylserine (didodecanoyl, n-C12:0) → CO2 + Phosphatidylethanolamine (didodecanoyl, n-C12:0) in the cytosol. Phosphatidylserine decarboxylase (n-C12:0) (EC 4.1.1.65), encoded by WP_055458995.1.
- Dodecanoly-phosphate (n-C12:0) + H2O → Dodecanoate (n-C12:0) + 2 H+ + Phosphate in the cytosol. Acylphosphatase (C12:0), encoded by WP_055457984.1.
- H+ + Myristoyl-ACP (n-C14:0ACP) + Phosphate → Acyl carrier protein + Tetradecanoyl-phosphate (n-C14:0) in the cytosol. Acyl-(acyl carrier protein):phosphate acyltransferase (C14:0), encoded by WP_055460594.1 or (WP_019401507.1 and WP_055460594.1).
- Glycerol 3-phosphate + Tetradecanoyl-phosphate (n-C14:0) → 1-tetradecanoyl-sn-glycerol 3-phosphate + H+ + Phosphate in the cytosol. Acyl-phosphate:glycerol-3-phosphate acyltransferase (C14:0), encoded by WP_055458090.1.
- 1-tetradecanoyl-sn-glycerol 3-phosphate + Myristoyl-ACP (n-C14:0ACP) → Acyl carrier protein + 1,2-ditetradecanoyl-sn-glycerol 3-phosphate in the cytosol. 1-tetradecanoyl-sn-glycerol 3-phosphate O-acyltransferase (n-C14:0) (EC 2.3.1.51), encoded by WP_055459705.1.
- CTP + H+ + 1,2-ditetradecanoyl-sn-glycerol 3-phosphate → CDP-1,2-ditetradecanoylglycerol + Diphosphate in the cytosol. CDP-diacylglycerol synthetase (n-C14:0) (EC 2.7.7.41), encoded by WP_055458322.1.
- CDP-1,2-ditetradecanoylglycerol + Glycerol 3-phosphate → CMP + H+ + Phosphatidylglycerophosphate (ditetradecanoyl, n-C14:0) in the cytosol. Phosphatidylglycerol synthase (n-C14:0), encoded by WP_055457641.1 or WP_055458110.1.
- H2O + Phosphatidylglycerophosphate (ditetradecanoyl, n-C14:0) → Phosphatidylglycerol (ditetradecanoyl, n-C14:0) + Phosphate in the cytosol. Phosphatidylglycerol phosphate phosphatase (n-C14:0), no gene assigned.
- CDP-1,2-ditetradecanoylglycerol + L-Serine → CMP + H+ + Phosphatidylserine (ditetradecanoyl, n-C14:0) in the cytosol. Phosphatidylserine syntase (n-C14:0), no gene assigned.
- H+ + Phosphatidylserine (ditetradecanoyl, n-C14:0) → CO2 + Phosphatidylethanolamine (ditetradecanoyl, n-C14:0) in the cytosol. Phosphatidylserine decarboxylase (n-C14:0), encoded by WP_055458995.1.
- H2O + Tetradecanoyl-phosphate (n-C14:0) → 2 H+ + Phosphate + Tetradecanoate (n-C14:0) in the cytosol. Acylphosphatase (C14:0), encoded by WP_055457984.1.
- H+ + Phosphate + Cis-tetradec-7-enoyl-[acyl-carrier protein] (n-C14:1) → Acyl carrier protein + Tetradecanoyl-phosphate (n-C14:1) in the cytosol. Acyl-(acyl carrier protein):phosphate acyltransferase (C14:1), encoded by WP_055460594.1 or (WP_019401507.1 and WP_055460594.1).
- Glycerol 3-phosphate + Tetradecanoyl-phosphate (n-C14:1) → 1-tetradec-7-enoyl-sn-glycerol 3-phosphate + H+ + Phosphate in the cytosol. Acyl-phosphate:glycerol-3-phosphate acyltransferase (C14:1), encoded by WP_055458090.1.
- 1-tetradec-7-enoyl-sn-glycerol 3-phosphate + Cis-tetradec-7-enoyl-[acyl-carrier protein] (n-C14:1) → Acyl carrier protein + 1,2-ditetradec-7-enoyl-sn-glycerol 3-phosphate in the cytosol. 1-tetradec-7-enoyl-sn-glycerol 3-phosphate O-acyltransferase (n-C14:1) (EC 2.3.1.51), encoded by WP_055459705.1.
- CTP + H+ + 1,2-ditetradec-7-enoyl-sn-glycerol 3-phosphate → CDP-1,2-ditetradec-7-enoylglycerol + Diphosphate in the cytosol. CDP-diacylglycerol synthetase (n-C14:1) (EC 2.7.7.41), encoded by WP_055458322.1.
- CDP-1,2-ditetradec-7-enoylglycerol + Glycerol 3-phosphate → CMP + H+ + Phosphatidylglycerophosphate (ditetradec-7-enoyl, n-C14:1) in the cytosol. Phosphatidylglycerol synthase (n-C14:1), encoded by WP_055457641.1 or WP_055458110.1.
- H2O + Phosphatidylglycerophosphate (ditetradec-7-enoyl, n-C14:1) → Phosphatidylglycerol (ditetradec-7-enoyl, n-C14:1) + Phosphate in the cytosol. Phosphatidylglycerol phosphate phosphatase (n-C14:1), no gene assigned.
- CDP-1,2-ditetradec-7-enoylglycerol + L-Serine → CMP + H+ + Phosphatidylserine (ditetradec-7-enoyl, n-C14:1) in the cytosol. Phosphatidylserine syntase (n-C14:1), no gene assigned.
- H+ + Phosphatidylserine (ditetradec-7-enoyl, n-C14:1) → CO2 + Phosphatidylethanolamine (ditetradec-7-enoyl, n-C14:1) in the cytosol. Phosphatidylserine decarboxylase (n-C14:1), encoded by WP_055458995.1.
- H2O + Tetradecanoyl-phosphate (n-C14:1) → 2 H+ + Phosphate + Tetradecenoate (n-C14:1) in the cytosol. Acylphosphatase (C14:1), encoded by WP_055457984.1.
- H+ + Palmitoyl-ACP (n-C16:0ACP) + Phosphate → Acyl carrier protein + Hexadecanoyl-phosphate (n-C16:0) in the cytosol. Acyl-(acyl carrier protein):phosphate acyltransferase (C16:0), encoded by WP_055460594.1 or (WP_019401507.1 and WP_055460594.1).
- Glycerol 3-phosphate + Hexadecanoyl-phosphate (n-C16:0) → 1-hexadecanoyl-sn-glycerol 3-phosphate + H+ + Phosphate in the cytosol. Acyl-phosphate:glycerol-3-phosphate acyltransferase (C16:0), encoded by WP_055458090.1.
- 1-hexadecanoyl-sn-glycerol 3-phosphate + Palmitoyl-ACP (n-C16:0ACP) → Acyl carrier protein + 1,2-dihexadecanoyl-sn-glycerol 3-phosphate in the cytosol. 1-hexadecanoyl-sn-glycerol 3-phosphate O-acyltransferase (n-C16:0) (EC 2.3.1.51), encoded by WP_055459705.1.
- CTP + H+ + 1,2-dihexadecanoyl-sn-glycerol 3-phosphate → CDP-1,2-dihexadecanoylglycerol + Diphosphate in the cytosol. CDP-diacylglycerol synthetase (n-C16:0) (EC 2.7.7.41), encoded by WP_055458322.1.
- CDP-1,2-dihexadecanoylglycerol + Glycerol 3-phosphate → CMP + H+ + Phosphatidylglycerophosphate (dihexadecanoyl, n-C16:0) in the cytosol. Phosphatidylglycerol synthase (n-C16:0) (EC 2.7.8.5), encoded by WP_055457641.1 or WP_055458110.1.
- H2O + Phosphatidylglycerophosphate (dihexadecanoyl, n-C16:0) → Phosphatidylglycerol (dihexadecanoyl, n-C16:0) + Phosphate in the cytosol. Phosphatidylglycerol phosphate phosphatase (n-C16:0) (EC 3.1.3.27), no gene assigned.
- CDP-1,2-dihexadecanoylglycerol + L-Serine → CMP + H+ + Phosphatidylserine (dihexadecanoyl, n-C16:0) in the cytosol. Phosphatidylserine syntase (n-C16:0) (EC 2.7.8.8), encoded by WP_055458994.1.
- H+ + Phosphatidylserine (dihexadecanoyl, n-C16:0) → CO2 + Phosphatidylethanolamine (dihexadecanoyl, n-C16:0) in the cytosol. Phosphatidylserine decarboxylase (n-C16:0) (EC 4.1.1.65), encoded by WP_055458995.1.
- H2O + Hexadecanoyl-phosphate (n-C16:0) → 2 H+ + Hexadecanoate (n-C16:0) + Phosphate in the cytosol. Acylphosphatase (C16:0), encoded by WP_055457984.1.
- H+ + Cis-hexadec-9-enoyl-[acyl-carrier protein] (n-C16:1) + Phosphate → Acyl carrier protein + Hexadecanoyl-phosphate (n-C16:1) in the cytosol. Acyl-(acyl carrier protein):phosphate acyltransferase (C16:1), encoded by WP_055460594.1 or (WP_019401507.1 and WP_055460594.1).
- Glycerol 3-phosphate + Hexadecanoyl-phosphate (n-C16:1) → 1-hexadec-9-enoyl-sn-glycerol 3-phosphate + H+ + Phosphate in the cytosol. Acyl-phosphate:glycerol-3-phosphate acyltransferase (C16:1), encoded by WP_055458090.1.
- 1-hexadec-9-enoyl-sn-glycerol 3-phosphate + Cis-hexadec-9-enoyl-[acyl-carrier protein] (n-C16:1) → Acyl carrier protein + 1,2-dihexadec-9-enoyl-sn-glycerol 3-phosphate in the cytosol. 1-hexadec-7-enoyl-sn-glycerol 3-phosphate O-acyltransferase (n-C16:1) (EC 2.3.1.51), encoded by WP_055459705.1.
- CTP + H+ + 1,2-dihexadec-9-enoyl-sn-glycerol 3-phosphate → CDP-1,2-dihexadec-9-enoylglycerol + Diphosphate in the cytosol. CDP-diacylglycerol synthetase (n-C16:1) (EC 2.7.7.41), encoded by WP_055458322.1.
- CDP-1,2-dihexadec-9-enoylglycerol + Glycerol 3-phosphate → CMP + H+ + Phosphatidylglycerophosphate (dihexadec-9-enoyl, n-C16:1) in the cytosol. Phosphatidylglycerol synthase (n-C16:1) (EC 2.7.8.5), encoded by WP_055457641.1 or WP_055458110.1.
- H2O + Phosphatidylglycerophosphate (dihexadec-9-enoyl, n-C16:1) → Phosphatidylglycerol (dihexadec-9-enoyl, n-C16:1) + Phosphate in the cytosol. Phosphatidylglycerol phosphate phosphatase (n-C16:1) (EC 3.1.3.27), no gene assigned.
- CDP-1,2-dihexadec-9-enoylglycerol + L-Serine → CMP + H+ + Phosphatidylserine (dihexadec-9-enoyl, n-C16:1) in the cytosol. Phosphatidylserine syntase (n-C16:1) (EC 2.7.8.8), no gene assigned.
- H+ + Phosphatidylserine (dihexadec-9-enoyl, n-C16:1) → CO2 + Phosphatidylethanolamine (dihexadec-9enoyl, n-C16:1) in the cytosol. Phosphatidylserine decarboxylase (n-C16:1) (EC 4.1.1.65), encoded by WP_055458995.1.
- H2O + Hexadecanoyl-phosphate (n-C16:1) → 2 H+ + Hexadecenoate (n-C16:1) + Phosphate in the cytosol. Acylphosphatase (C16:1), encoded by WP_055457984.1.
- H+ + Octadecanoyl-ACP (n-C18:0ACP) + Phosphate → Acyl carrier protein + Octadecanoyl-phosphate (n-C18:0) in the cytosol. Acyl-(acyl carrier protein):phosphate acyltransferase (C18:0), encoded by WP_055460594.1 or (WP_019401507.1 and WP_055460594.1).
- Glycerol 3-phosphate + Octadecanoyl-phosphate (n-C18:0) → 1-octadecanoyl-sn-glycerol 3-phosphate + H+ + Phosphate in the cytosol. Acyl-phosphate:glycerol-3-phosphate acyltransferase (C18:0), encoded by WP_055458090.1.
- 1-octadecanoyl-sn-glycerol 3-phosphate + Octadecanoyl-ACP (n-C18:0ACP) → Acyl carrier protein + 1,2-dioctadecanoyl-sn-glycerol 3-phosphate in the cytosol. 1-octadecanoyl-sn-glycerol 3-phosphate O-acyltransferase (n-C18:0) (EC 2.3.1.51), encoded by WP_055459705.1.
- CTP + H+ + 1,2-dioctadecanoyl-sn-glycerol 3-phosphate → CDP-1,2-dioctadecanoylglycerol + Diphosphate in the cytosol. CDP-diacylglycerol synthetase (n-C18:0) (EC 2.7.7.41), encoded by WP_055458322.1.
- CDP-1,2-dioctadecanoylglycerol + Glycerol 3-phosphate → CMP + H+ + Phosphatidylglycerophosphate (dioctadecanoyl, n-C18:0) in the cytosol. Phosphatidylglycerol synthase (n-C18:0) (EC 2.7.8.5), encoded by WP_055457641.1 or WP_055458110.1.
- H2O + Phosphatidylglycerophosphate (dioctadecanoyl, n-C18:0) → Phosphatidylglycerol (dioctadecanoyl, n-C18:0) + Phosphate in the cytosol. Phosphatidylglycerol phosphate phosphatase (n-C18:0) (EC 3.1.3.27), no gene assigned.
- CDP-1,2-dioctadecanoylglycerol + L-Serine → CMP + H+ + Phosphatidylserine (dioctadecanoyl, n-C18:0) in the cytosol. Phosphatidylserine syntase (n-C18:0) (EC 2.7.8.8), encoded by WP_055458994.1.
- H+ + Phosphatidylserine (dioctadecanoyl, n-C18:0) → CO2 + Phosphatidylethanolamine (dioctadecanoyl, n-C18:0) in the cytosol. Phosphatidylserine decarboxylase (n-C18:0) (EC 4.1.1.65), encoded by WP_055458995.1.
- H2O + Octadecanoyl-phosphate (n-C18:0) → 2 H+ + Octadecanoate (n-C18:0) + Phosphate in the cytosol. Acylphosphatase (C18:0), encoded by WP_055457984.1.
- H+ + Cis-octadec-11-enoyl-[acyl-carrier protein] (n-C18:1) + Phosphate → Acyl carrier protein + Octadecanoyl-phosphate (n-C18:1) in the cytosol. Acyl-(acyl carrier protein):phosphate acyltransferase (C18:1), encoded by WP_055460594.1 or (WP_019401507.1 and WP_055460594.1).
- Glycerol 3-phosphate + Octadecanoyl-phosphate (n-C18:1) → 1-octadec-11-enoyl-sn-glycerol 3-phosphate + H+ + Phosphate in the cytosol. Acyl-phosphate:glycerol-3-phosphate acyltransferase (C18:1), encoded by WP_055458090.1.
- 1-octadec-11-enoyl-sn-glycerol 3-phosphate + Cis-octadec-11-enoyl-[acyl-carrier protein] (n-C18:1) → Acyl carrier protein + 1,2-dioctadec-11-enoyl-sn-glycerol 3-phosphate in the cytosol. 1-octadec-7-enoyl-sn-glycerol 3-phosphate O-acyltransferase (n-C18:1) (EC 2.3.1.51), encoded by WP_055459705.1.
- CTP + H+ + 1,2-dioctadec-11-enoyl-sn-glycerol 3-phosphate → CDP-1,2-dioctadec-11-enoylglycerol + Diphosphate in the cytosol. CDP-diacylglycerol synthetase (n-C18:1) (EC 2.7.7.41), encoded by WP_055458322.1.
- CDP-1,2-dioctadec-11-enoylglycerol + Glycerol 3-phosphate → CMP + H+ + Phosphatidylglycerophosphate (dioctadec-11-enoyl, n-C18:1) in the cytosol. Phosphatidylglycerol synthase (n-C18:1) (EC 2.7.8.5), encoded by WP_055457641.1 or WP_055458110.1.
- H2O + Phosphatidylglycerophosphate (dioctadec-11-enoyl, n-C18:1) → Phosphatidylglycerol (dioctadec-11-enoyl, n-C18:1) + Phosphate in the cytosol. Phosphatidylglycerol phosphate phosphatase (n-C18:1) (EC 3.1.3.27), no gene assigned.
- CDP-1,2-dioctadec-11-enoylglycerol + L-Serine → CMP + H+ + Phosphatidylserine (dioctadec-11-enoyl, n-C18:1) in the cytosol. Phosphatidylserine syntase (n-C18:1) (EC 2.7.8.8), no gene assigned.
- H+ + Phosphatidylserine (dioctadec-11-enoyl, n-C18:1) → CO2 + Phosphatidylethanolamine (dioctadec-11-enoyl, n-C18:1) in the cytosol. Phosphatidylserine decarboxylase (n-C18:1) (EC 4.1.1.65), encoded by WP_055458995.1.
- H2O + Octadecanoyl-phosphate (n-C18:1) → 2 H+ + Octadecenoate (n-C18:1) + Phosphate in the cytosol. Acylphosphatase (C18:1), encoded by WP_055457984.1.
- Acetol + H+ + NADH → (R)-Propane-1,2-diol + NAD+ in the cytosol. Aldose reductase (acetol), no gene assigned.
- Sn-Glycero-3-phosphocholine + H2O → Choline + Glycerol 3-phosphate + H+ in the cytosol. Glycerophosphodiester phosphodiesterase (Glycerophosphocholine) (EC 3.1.4.46), encoded by WP_055457675.1 or WP_055458081.1.
- Glycerol 3-phosphate + NAD+ ⇌ Dihydroxyacetone phosphate + H+ + NADH in the cytosol. Glycerol-3-phosphate dehydrogenase (NAD) (EC 1.1.1.94), encoded by WP_055459436.1 or WP_055459824.1.
- Glycerophosphoserine + H2O → Glycerol 3-phosphate + H+ + L-Serine in the cytosol. Glycerophosphodiester phosphodiesterase (Glycerophosphoserine) (EC 3.1.4.46), encoded by WP_055458081.1.
- Glycerophosphoglycerol + H2O → Glycerol + Glycerol 3-phosphate + H+ in the cytosol. Glycerophosphodiester phosphodiesterase (Glycerophosphoglycerol) (EC 3.1.4.46), encoded by WP_055457675.1 or WP_055458081.1.
- Sn-Glycero-3-phospho-1-inositol + H2O → Glycerol 3-phosphate + H+ + Myo-Inositol in the cytosol. Glycerophosphodiester phosphodiesterase (Glycerophosphoinositol) (EC 3.1.4.44), encoded by WP_055458081.1.
- 2-Acyl-sn-glycero-3-phosphoethanolamine (n-C16:0) + H2O → Sn-Glycero-3-phosphoethanolamine + H+ + Hexadecanoate (n-C16:0) in the cytosol. Lysophospholipase L2 (2-acylglycerophosphoethanolamine, n-C16:0) (EC 3.1.1.5), encoded by WP_055457696.1.
- Sn-Glycero-3-phosphoethanolamine + H2O → Ethanolamine + Glycerol 3-phosphate + H+ in the cytosol. Glycerophosphodiester phosphodiesterase (Glycerophosphoethanolamine) (EC 3.1.4.46), encoded by WP_055457675.1 or WP_055458081.1.
- 2-Acyl-sn-glycero-3-phosphoethanolamine (n-C18:0) + H2O → Sn-Glycero-3-phosphoethanolamine + H+ + Octadecanoate (n-C18:0) in the cytosol. Lysophospholipase L2 (2-acylglycerophosphoethanolamine, n-C18:0) (EC 3.1.1.5), encoded by WP_055457696.1.
- H2O + Phosphatidylglycerophosphate (didodecanoyl, n-C12:0) → Phosphatidylglycerol (didodecanoyl, n-C12:0) + Phosphate in the periplasm. Phosphatidylglycerol phosphate phosphatase (periplasm, n-C14:0) (EC 3.1.3.27), no gene assigned.
- 2 Phosphatidylglycerol (didodecanoyl, n-C12:0) ⇌ Cardiolipin (tetradodecanoyl, n-C12:0) + Glycerol in the periplasm. Cardiolipin synthase (periplasmic, n-C12:0), encoded by WP_055461080.1.
- Cardiolipin (tetradodecanoyl, n-C12:0) + H2O → H+ + 1,2-didodecanoyl-sn-glycerol 3-phosphate + Phosphatidylglycerol (didodecanoyl, n-C12:0) in the periplasm. Cardiolipin hydrolase (periplasm, n-C12:0), no gene assigned.
- H2O + 1,2-didodecanoyl-sn-glycerol 3-phosphate → 1-dodecanoyl-sn-glycerol 3-phosphate + Dodecanoate (n-C12:0) + H+ in the periplasm. Phospholipase A2 (phosphatidate, n-C12:0) (periplasm) (EC 3.1.1.4), no gene assigned.
- 1-dodecanoyl-sn-glycerol 3-phosphate + H2O → Dodecanoate (n-C12:0) + Glycerol 3-phosphate + H+ in the periplasm. Lysophospholipase L1 (2-acylglycerophosphotidate, n-C12:0) (periplasm) (EC 3.1.1.5), encoded by WP_055459804.1.
- H2O + Phosphatidylglycerol (didodecanoyl, n-C12:0) → 1-Acyl-sn-glycero-3-phosphoglycerol (n-C12:0) + Dodecanoate (n-C12:0) + H+ in the periplasm. Phospholipase A2 (phosphatidylglycerol, n-C12:0) (periplasm), no gene assigned.
- 1-Acyl-sn-glycero-3-phosphoglycerol (n-C12:0) + H2O → Dodecanoate (n-C12:0) + Glycerophosphoglycerol + H+ in the periplasm. Lysophospholipase L1 (2-acylglycerophosphoglycerol, n-C12:0) (periplasm), encoded by WP_055459804.1.
- 2 Phosphatidylglycerol (ditetradecanoyl, n-C14:0) ⇌ Cardiolipin (tetratetradecanoyl, n-C14:0) + Glycerol in the periplasm. Cardiolipin synthase (periplasmic, n-C14:0), encoded by WP_055461080.1.
- Cardiolipin (tetratetradecanoyl, n-C14:0) + H2O → H+ + 1,2-ditetradecanoyl-sn-glycerol 3-phosphate + Phosphatidylglycerol (ditetradecanoyl, n-C14:0) in the periplasm. Cardiolipin hydrolase (periplasm, n-C14:0), no gene assigned.
- H2O + 1,2-ditetradecanoyl-sn-glycerol 3-phosphate → 1-tetradecanoyl-sn-glycerol 3-phosphate + H+ + Tetradecanoate (n-C14:0) in the periplasm. Phospholipase A2 (phosphatidate, n-C14:0) (periplasm) (EC 3.1.1.4), no gene assigned.
- 1-tetradecanoyl-sn-glycerol 3-phosphate + H2O → Glycerol 3-phosphate + H+ + Tetradecanoate (n-C14:0) in the periplasm. Lysophospholipase L1 (2-acylglycerophosphotidate, n-C14:0) (periplasm) (EC 3.1.1.5), encoded by WP_055459804.1.
- 2 Phosphatidylglycerol (ditetradec-7-enoyl, n-C14:1) ⇌ Cardiolipin (tetratetradec-7-enoyl, n-C14:1) + Glycerol in the periplasm. Cardiolipin synthase (periplasmic, n-C14:1), encoded by WP_055461080.1.
- Cardiolipin (tetratetradec-7-enoyl, n-C14:1) + H2O → H+ + 1,2-ditetradec-7-enoyl-sn-glycerol 3-phosphate + Phosphatidylglycerol (ditetradec-7-enoyl, n-C14:1) in the periplasm. Cardiolipin hydrolase (periplasm, n-C14:1), no gene assigned.
- H2O + 1,2-ditetradec-7-enoyl-sn-glycerol 3-phosphate → 1-tetradec-7-enoyl-sn-glycerol 3-phosphate + H+ + Tetradecenoate (n-C14:1) in the periplasm. Phospholipase A2 (phosphatidate, n-C14:1) (periplasm) (EC 3.1.1.4), no gene assigned.
- 1-tetradec-7-enoyl-sn-glycerol 3-phosphate + H2O → Glycerol 3-phosphate + H+ + Tetradecenoate (n-C14:1) in the periplasm. Lysophospholipase L1 (2-acylglycerophosphotidate, n-C14:1) (periplasm) (EC 3.1.1.5), encoded by WP_055459804.1.
- 2 Phosphatidylglycerol (dihexadecanoyl, n-C16:0) ⇌ Cardiolipin (tetrahexadecanoyl, n-C16:0) + Glycerol in the periplasm. Cardiolipin synthase (periplasmic, n-C16:0), encoded by WP_055461080.1.
- Cardiolipin (tetrahexadecanoyl, n-C16:0) + H2O → H+ + 1,2-dihexadecanoyl-sn-glycerol 3-phosphate + Phosphatidylglycerol (dihexadecanoyl, n-C16:0) in the periplasm. Cardiolipin hydrolase (periplasm, n-C16:0), no gene assigned.
- H2O + 1,2-dihexadecanoyl-sn-glycerol 3-phosphate → 1-hexadecanoyl-sn-glycerol 3-phosphate + H+ + Hexadecanoate (n-C16:0) in the periplasm. Phospholipase A2 (phosphatidate, n-C16:0) (periplasm) (EC 3.1.1.4), no gene assigned.
- 1-hexadecanoyl-sn-glycerol 3-phosphate + H2O → Glycerol 3-phosphate + H+ + Hexadecanoate (n-C16:0) in the periplasm. Lysophospholipase L1 (2-acylglycerophosphotidate, n-C16:0) (periplasm) (EC 3.1.1.5), encoded by WP_055459804.1.
- 2 Phosphatidylglycerol (dihexadec-9-enoyl, n-C16:1) ⇌ Cardiolipin (tetrahexadec-9-enoyl, n-C16:1) + Glycerol in the periplasm. Cardiolipin synthase (periplasmic, n-C16:1), encoded by WP_055461080.1.
- Cardiolipin (tetrahexadec-9-enoyl, n-C16:1) + H2O → H+ + 1,2-dihexadec-9-enoyl-sn-glycerol 3-phosphate + Phosphatidylglycerol (dihexadec-9-enoyl, n-C16:1) in the periplasm. Cardiolipin hydrolase (periplasm, n-C16:1), no gene assigned.
- H2O + 1,2-dihexadec-9-enoyl-sn-glycerol 3-phosphate → 1-hexadec-9-enoyl-sn-glycerol 3-phosphate + H+ + Hexadecenoate (n-C16:1) in the periplasm. Phospholipase A2 (phosphatidate, n-C16:1) (periplasm), no gene assigned.
- 1-hexadec-9-enoyl-sn-glycerol 3-phosphate + H2O → Glycerol 3-phosphate + H+ + Hexadecenoate (n-C16:1) in the periplasm. Lysophospholipase L1 (2-acylglycerophosphotidate, n-C16:1) (periplasm), encoded by WP_055459804.1.
- 2 Phosphatidylglycerol (dioctadecanoyl, n-C18:0) ⇌ Cardiolipin (tetraoctadecanoyl, n-C18:0) + Glycerol in the periplasm. Cardiolipin synthase (periplasmic, n-C18:0), encoded by WP_055461080.1.
- Cardiolipin (tetraoctadecanoyl, n-C18:0) + H2O → H+ + 1,2-dioctadecanoyl-sn-glycerol 3-phosphate + Phosphatidylglycerol (dioctadecanoyl, n-C18:0) in the periplasm. Cardiolipin hydrolase (periplasm, n-C18:0), no gene assigned.
- H2O + 1,2-dioctadecanoyl-sn-glycerol 3-phosphate → 1-octadecanoyl-sn-glycerol 3-phosphate + H+ + Octadecanoate (n-C18:0) in the periplasm. Phospholipase A2 (phosphatidate, n-C18:0) (periplasm) (EC 3.1.1.4), no gene assigned.
- 1-octadecanoyl-sn-glycerol 3-phosphate + H2O → Glycerol 3-phosphate + H+ + Octadecanoate (n-C18:0) in the periplasm. Lysophospholipase L1 (2-acylglycerophosphotidate, n-C18:0) (periplasm) (EC 3.1.1.5), encoded by WP_055459804.1.
- 2 Phosphatidylglycerol (dioctadec-11-enoyl, n-C18:1) ⇌ Cardiolipin (tetraoctadec-11-enoyl, n-C18:1) + Glycerol in the periplasm. Cardiolipin synthase (periplasmic, n-C18:1), encoded by WP_055461080.1.
- Cardiolipin (tetraoctadec-11-enoyl, n-C18:1) + H2O → H+ + 1,2-dioctadec-11-enoyl-sn-glycerol 3-phosphate + Phosphatidylglycerol (dioctadec-11-enoyl, n-C18:1) in the periplasm. Cardiolipin hydrolase (periplasm, n-C18:1), no gene assigned.
- H2O + 1,2-dioctadec-11-enoyl-sn-glycerol 3-phosphate → 1-octadec-11-enoyl-sn-glycerol 3-phosphate + H+ + Octadecenoate (n-C18:1) in the periplasm. Phospholipase A2 (phosphatidate, n-C18:1) (periplasm), no gene assigned.
- 1-octadec-11-enoyl-sn-glycerol 3-phosphate + H2O → Glycerol 3-phosphate + H+ + Octadecenoate (n-C18:1) in the periplasm. Lysophospholipase L1 (2-acylglycerophosphotidate, n-C18:1) (periplasm), encoded by WP_055459804.1.
- H2O + Phosphatidylglycerophosphate (ditetradecanoyl, n-C14:0) → Phosphatidylglycerol (ditetradecanoyl, n-C14:0) + Phosphate in the periplasm. Phosphatidylglycerol phosphate phosphatase (periplasm, n-C14:0), no gene assigned.
- H2O + Phosphatidylglycerophosphate (ditetradec-7-enoyl, n-C14:1) → Phosphatidylglycerol (ditetradec-7-enoyl, n-C14:1) + Phosphate in the periplasm. Phosphatidylglycerol phosphate phosphatase (periplasm, n-C14:1), no gene assigned.
- H2O + Phosphatidylglycerophosphate (dihexadecanoyl, n-C16:0) → Phosphatidylglycerol (dihexadecanoyl, n-C16:0) + Phosphate in the periplasm. Phosphatidylglycerol phosphate phosphatase (periplasm, n-C16:0) (EC 3.1.3.27), no gene assigned.
- H2O + Phosphatidylglycerophosphate (dihexadec-9-enoyl, n-C16:1) → Phosphatidylglycerol (dihexadec-9-enoyl, n-C16:1) + Phosphate in the periplasm. Phosphatidylglycerol phosphate phosphatase (periplasm, n-C16:1) (EC 3.1.3.27), no gene assigned.
- H2O + Phosphatidylglycerophosphate (dioctadecanoyl, n-C18:0) → Phosphatidylglycerol (dioctadecanoyl, n-C18:0) + Phosphate in the periplasm. Phosphatidylglycerol phosphate phosphatase (periplasm, n-C18:0) (EC 3.1.3.27), no gene assigned.
- H2O + Phosphatidylglycerophosphate (dioctadec-11-enoyl, n-C18:1) → Phosphatidylglycerol (dioctadec-11-enoyl, n-C18:1) + Phosphate in the periplasm. Phosphatidylglycerol phosphate phosphatase (periplasm, n-C18:1) (EC 3.1.3.27), no gene assigned.
- H2O + Phosphatidylethanolamine (didodecanoyl, n-C12:0) → 1-Acyl-sn-glycero-3-phosphoethanolamine (n-C12:0) + Dodecanoate (n-C12:0) + H+ in the periplasm. Phospholipase A2 (phosphatidylethanolamine, n-C12:0) (periplasm), no gene assigned.
- 1-Acyl-sn-glycero-3-phosphoethanolamine (n-C12:0) + H2O → Dodecanoate (n-C12:0) + Sn-Glycero-3-phosphoethanolamine + H+ in the periplasm. Lysophospholipase L1 (2-acylglycerophosphoethanolamine, n-C12:0) (periplasm), encoded by WP_055459804.1.
- H2O + Phosphatidylethanolamine (ditetradecanoyl, n-C14:0) → 1-Acyl-sn-glycero-3-phosphoethanolamine (n-C14:0) + H+ + Tetradecanoate (n-C14:0) in the periplasm. Phospholipase A2 (phosphatidylethanolamine, n-C14:0) (periplasm), no gene assigned.
- 1-Acyl-sn-glycero-3-phosphoethanolamine (n-C14:0) + H2O → Sn-Glycero-3-phosphoethanolamine + H+ + Tetradecanoate (n-C14:0) in the periplasm. Lysophospholipase L1 (2-acylglycerophosphoethanolamine, n-C14:0) (periplasm), encoded by WP_055459804.1.
- H2O + Phosphatidylethanolamine (ditetradec-7-enoyl, n-C14:1) → 1-Acyl-sn-glycero-3-phosphoethanolamine (n-C14:1) + H+ + Tetradecenoate (n-C14:1) in the periplasm. Phospholipase A2 (phosphatidylethanolamine, n-C14:1) (periplasm), no gene assigned.
- 1-Acyl-sn-glycero-3-phosphoethanolamine (n-C14:1) + H2O → Sn-Glycero-3-phosphoethanolamine + H+ + Tetradecenoate (n-C14:1) in the periplasm. Lysophospholipase L1 (2-acylglycerophosphoethanolamine, n-C14:1) (periplasm), encoded by WP_055459804.1.
- H2O + Phosphatidylethanolamine (dihexadecanoyl, n-C16:0) → 1-Acyl-sn-glycero-3-phosphoethanolamine (n-C16:0) + H+ + Hexadecanoate (n-C16:0) in the periplasm. Phospholipase A2 (phosphatidylethanolamine, n-C16:0) (periplasm), no gene assigned.
- 1-Acyl-sn-glycero-3-phosphoethanolamine (n-C16:0) + H2O → Sn-Glycero-3-phosphoethanolamine + H+ + Hexadecanoate (n-C16:0) in the periplasm. Lysophospholipase L1 (2-acylglycerophosphoethanolamine, n-C16:0) (periplasm), encoded by WP_055459804.1.
- H2O + Phosphatidylethanolamine (dihexadec-9enoyl, n-C16:1) → 1-Acyl-sn-glycero-3-phosphoethanolamine (n-C16:1) + H+ + Hexadecenoate (n-C16:1) in the periplasm. Phospholipase A2 (phosphatidylethanolamine, n-C16:1) (periplasm), no gene assigned.
- 1-Acyl-sn-glycero-3-phosphoethanolamine (n-C16:1) + H2O → Sn-Glycero-3-phosphoethanolamine + H+ + Hexadecenoate (n-C16:1) in the periplasm. Lysophospholipase L1 (2-acylglycerophosphoethanolamine, n-C16:1) (periplasm), encoded by WP_055459804.1.
- H2O + Phosphatidylethanolamine (dioctadecanoyl, n-C18:0) → 1-Acyl-sn-glycero-3-phosphoethanolamine (n-C18:0) + H+ + Octadecanoate (n-C18:0) in the periplasm. Phospholipase A2 (phosphatidylethanolamine, n-C18:0) (periplasm), no gene assigned.
- 1-Acyl-sn-glycero-3-phosphoethanolamine (n-C18:0) + H2O → Sn-Glycero-3-phosphoethanolamine + H+ + Octadecanoate (n-C18:0) in the periplasm. Lysophospholipase L1 (2-acylglycerophosphoethanolamine, n-C18:0) (periplasm), encoded by WP_055459804.1.
- H2O + Phosphatidylethanolamine (dioctadec-11-enoyl, n-C18:1) → 1-Acyl-sn-glycero-3-phosphoethanolamine (n-C18:1) + H+ + Octadecenoate (n-C18:1) in the periplasm. Phospholipase A2 (phosphatidylethanolamine, n-C18:1) (periplasm), no gene assigned.
- 1-Acyl-sn-glycero-3-phosphoethanolamine (n-C18:1) + H2O → Sn-Glycero-3-phosphoethanolamine + H+ + Octadecenoate (n-C18:1) in the periplasm. Lysophospholipase L1 (2-acylglycerophosphoethanolamine, n-C18:1) (periplasm), encoded by WP_055459804.1.
- 5 H+ + 3 NADH + Sulfite → 3 H2O + Hydrogen sulfide + 3 NAD+ in the cytosol. Sulfite reductase, no gene assigned.

Subsystem: Glycerophospholipid metabolism